Glyoxylate cycle in Actinocatenispora comari

Class: Carbohydrate metabolism. Proteins placed by automatic annotation (unreviewed entries).

Sub-pathway: (S)-malate from isocitrate
Step 2 of 2: malate synthase (EC 2.3.3.9). Genes: aceB (NUM_52160, A0A8J4EM41)
  glyoxylate + acetyl-CoA + H2O = (S)-malate + CoA + H(+) [RHEA:18181]
